Protein biosynthesis > translation elongation > eEF2 mRNA-translocation factor activity > regulatory eEF2 diphthamide-modification > diphthine methyl ester synthase (DPH5)
Trochodendron aralioides, MapMan bin assignment (PLAZA 5.0)

Identifier: 17.5.2.2.5
Parent bin: Protein biosynthesis > translation elongation > eEF2 mRNA-translocation factor activity > regulatory eEF2 diphthamide-modification

Genes assigned to this bin (1):
- TAR628G0140
